AGORA2 Nigerium massiliense SIT5, a genome-scale metabolic model of Nigerium massiliense SIT5: subsystems with one or two reactions
Reactions are grouped by the subsystem they have in other AGORA2 strains.

Polycyclic aromatic hydrocarbon degradation
- 1-Hydroxy-2-naphthoate + 2 H+ + NADH + O2 → 1,2-Naphthalenediol + CO2 + H2O + NAD+ in the cytoplasm. Salicylate hydroxylase (EC 1.14.13.1), encoded by BN1187_RS11985.
- H+ + NADH + O2 + Salicylic acid, o-Hydroxybenzoic acid → Catechol + CO2 + H2O + NAD+ in the cytoplasm. salicylate,NADH:oxygen oxidoreductase (1-hydroxylating, decarboxylating) (EC 1.14.13.1), encoded by BN1187_RS11985.

Aminobenzoate degradation
- 4-nitrophenyl phosphate(2-) + H2O → H+ + phosphate + 4-Hydroxynitrobenzene, p-Nitrophenol in the cytoplasm. 4-Nitrophenyl phosphate phosphohydrolase (EC 3.1.3.1, 3.1.3.2, 3.1.3.41), encoded by BN1187_RS03500 or BN1187_RS01965.
- Benzamide + H2O → benzoate + Ammonium in the cytoplasm. Acylamide aminohydrolase (EC 3.5.1.4), encoded by BN1187_RS13280.

Butanoate metabolism
- crotonoyl-CoA(4-) + H+ + NADH ⇌ Butanoyl-CoA + NAD+ in the cytoplasm. acyl-CoA dehydrogenase (butanoyl-CoA) (EC 1.3.8.1), encoded by BN1187_RS11935.
- H+ + trans-Hex-2-enoyl-CoA + NADH ⇌ Hexanoyl-CoA (n-C6:0CoA) + NAD+ in the cytoplasm. acyl-CoA dehydrogenase (hexanoyl-CoA) (EC 1.3.8.1), encoded by BN1187_RS11935.

Biotin metabolism
- Holocarboxylase (biotin covalent bound to Lys residue of apoC) + ATP + Bicarbonate → ADP + Carboxybiotin-carboxyl-carrier protein + H+ + phosphate in the cytoplasm. biotin-carboxyl-carrier-protein:carbon-dioxide ligase (ADP-forming), encoded by unknown gene and BN1187_RS10720 and BN1187_RS10720 and unknown gene.

Benzoate degradation
- 2-Carboxy-2,5-dihydro-5-oxofuran-2-acetate + H+ → 5-Oxo-4,5-dihydrofuran-2-acetate + CO2 in the cytoplasm. 4-carboxymuconolactone decarboxylase (EC 4.1.1.44), encoded by BN1187_RS06360 or BN1187_RS06375 or BN1187_RS06395.
- 2-Carboxy-2,5-dihydro-5-oxofuran-2-acetate ⇌ 3-Carboxy-cis,cis-muconate + H+ in the cytoplasm. 2-Carboxy-2,5-dihydro-5-oxofuran-2-acetate lyase (decyclizing) (EC 5.5.1.2), encoded by BN1187_RS13560.

Nucleotide sugar metabolism
- dTTP + D-Glucose 1-phosphate + H+ → dTDP-glucose(2-) + Diphosphate in the cytoplasm. Glucose-1-Phosphate Thymidylyltransferase (EC 2.7.7.24), encoded by BN1187_RS12495.
- dTDP-glucose(2-) → dTDP-4-dehydro-6-deoxy-alpha-D-glucose(2-) + H2O in the cytoplasm. DTDPglucose 4, 6-Dehydratase (EC 4.2.1.46), encoded by BN1187_RS12500.

Lipopolysaccharide biosynthesis
- phosphate + Sucrose ⇌ D-Fructose + D-Glucose 1-phosphate in the cytoplasm. Glucosyltransferase IV, reversible (EC 2.4.1.-), encoded by BN1187_RS05185.
- dTDP-4-dehydro-6-deoxy-L-mannose(2-) + H+ + NADPH ⇌ dTDP-L-rhamnose + NADP+ in the cytoplasm. dTDP-4-dehydrorhamnose reductase, reversible (EC 1.1.1.133), encoded by BN1187_RS12505.

Glyoxylate and dicarboxylate metabolism
- Oxidized ferredoxin + 2 L-glutamate ⇌ 2-Oxoglutarate + Reduced ferredoxin + L-glutamine in the cytoplasm. glu-L[c]:ferredoxin oxidoreductase (transaminating) (EC 1.4.7.1), encoded by BN1187_RS02560.
- glyoxylate + H2O + NAD+ → 2 H+ + NADH + oxalate(2-) in the cytoplasm. Glyoxylate Oxidase, encoded by BN1187_RS02345.

tRNA Charging
- L-Glutamyl-tRNA(Glu) + H+ + NADPH → L-Glutamate 1-semialdehyde + NADP+ + tRNA (Glu) in the cytoplasm. glutamyl-tRNA reductase (EC 1.2.1.70), encoded by BN1187_RS12175.
- ATP + L-glutamate + tRNA (Glu) → AMP + L-Glutamyl-tRNA(Glu) + Diphosphate in the cytoplasm. Glutamyl-tRNA synthetase (EC 6.1.1.17), encoded by BN1187_RS01400.

Tetrahydrobiopterin metabolism
- GTP + H2O → 7,8-dihydroneopterin 3-triphosphate(4-) + Formate + H+ in the cytoplasm. GTP Cyclohydrolase I (EC 3.5.4.16), encoded by BN1187_RS03285.

Miscellaneous
- CO2 + H2O ⇌ H+ + Bicarbonate in the cytoplasm. Carboxylic Acid Dissociation (EC 4.2.1.1), no gene assigned.

Biosynthesis of siderophore group nonribosomal peptides
- H2O + Isochorismate → 2,3-Dihydro-2,3-dihydroxybenzoate + Pyruvate in the cytoplasm. isochorismatase (EC 3.3.2.1), encoded by BN1187_RS08270.

Inositol phosphate metabolism
- myo-inositol + NAD+ → 2-Inosose + H+ + NADH in the cytoplasm. inositol 2 dehydrogenase (EC 1.1.1.18), encoded by BN1187_RS03515.

Squalene and cholesterol synthesis
- Isopentenyl diphosphate ⇌ Dimethylallyl diphosphate in the cytoplasm. Isopentenyl-Diphosphate D-Isomerase (EC 5.3.3.2), encoded by BN1187_RS02880.

Nitrogen metabolism
- NADH + 2 Nitric oxide + 2 O2 → H+ + NAD+ + 2 Nitrate in the cytoplasm. nitric oxide dioxygenase (EC 1.14.12.17), encoded by BN1187_RS08020.
- NADPH + 2 Nitric oxide + 2 O2 → H+ + NADP+ + 2 Nitrate in the cytoplasm. nitric oxide dioxygenase (EC 1.14.12.17), encoded by BN1187_RS08020.

Oxidative phosphorylation
- H2O + Diphosphate → H+ + 2 phosphate in the cytoplasm. Inorganic Diphosphatase (EC 3.6.1.1), encoded by BN1187_RS03315.

Plant polysaccharide degradation
- H2O + Raffinose → D-Fructose + Melibiose in the cytoplasm. raffinose hydrolyzing enzyme (EC 3.2.1.26), encoded by BN1187_RS04840 or BN1187_RS04820.
- H2O + Sucrose → D-Fructose + D-glucose in the cytoplasm. sucrose hydrolyzing enzyme (EC 3.2.1.26), encoded by BN1187_RS13130.

Lipoate metabolism
- ATP + Lipoate ⇌ lipoyl-AMP(1-) + Diphosphate in the cytoplasm. RE1944 (EC 2.3.1.65), encoded by BN1187_RS05325.

Others
- H2O + Peptide-L-methionine + Oxidized thioredoxin ⇌ Peptide-L-methionine (R)-S-oxide + Reduced thioredoxin in the cytoplasm. Peptide-methionine thioredoxin-disulfide S-oxidoreductase, encoded by BN1187_RS08585.